Regulon: F511_08658 targets
Species: Dorcoceras hygrometricum
Database: PlantRegMap
Method: promoter motif matches that lie in conserved elements or pass the FunTFBS conservation filter

Targets with a functional binding site (FunTFBS) (80):
F511_01125, F511_02537, F511_02740, F511_03532, F511_05102, F511_05913, F511_06469, F511_08168, F511_08573, F511_08807, F511_08869, F511_08958, F511_10579, F511_11163, F511_11422, F511_12608, F511_14743, F511_16608, F511_16682, F511_18240, F511_18468, F511_18606, F511_20415, F511_20611, F511_20761,
F511_20893, F511_21007, F511_21894, F511_22067, F511_22477, F511_22484, F511_23245, F511_23289, F511_24322, F511_24356, F511_24475, F511_24658, F511_25506, F511_25927, F511_25972, F511_26101, F511_26551, F511_27716, F511_27774, F511_29024, F511_29049, F511_29339, F511_29343, F511_29767, F511_30564,
F511_30569, F511_30584, F511_30586, F511_30605, F511_31009, F511_31568, F511_31862, F511_32530, F511_33518, F511_33688, F511_33794, F511_33798, F511_34037, F511_35160, F511_35421, F511_36801, F511_36927, F511_37088, F511_37273, F511_37294, F511_37681, F511_38000, F511_38022, F511_39085, F511_39276,
F511_39281, F511_39460, F511_39461, F511_39700, F511_41162

Targets with a motif in a conserved element (165):
F511_00283, F511_00479, F511_00751, F511_00960, F511_00995, F511_01862, F511_02028, F511_02050, F511_02193, F511_02251, F511_02447, F511_02515, F511_02517, F511_02656, F511_02657, F511_03350, F511_03740, F511_03767, F511_03802, F511_03875, F511_03957, F511_04816, F511_05420, F511_05603, F511_05859,
F511_06126, F511_06159, F511_07363, F511_07706, F511_07729, F511_07903, F511_07948, F511_07963, F511_08247, F511_08597, F511_08637, F511_09231, F511_10298, F511_10327, F511_10625, F511_10860, F511_10881, F511_11426, F511_11468, F511_11758, F511_11769, F511_12019, F511_12588, F511_12653, F511_12803,
F511_13002, F511_13455, F511_13549, F511_13687, F511_13803, F511_14025, F511_14171, F511_14360, F511_14372, F511_14408, F511_14587, F511_14838, F511_14839, F511_16058, F511_16173, F511_16433, F511_16785, F511_16873, F511_16874, F511_16921, F511_17696, F511_17866, F511_17889, F511_18205, F511_18612,
F511_18793, F511_19524, F511_19760, F511_19857, F511_20123, F511_20277, F511_20304, F511_20618, F511_21110, F511_21642, F511_21654, F511_21667, F511_22578, F511_22917, F511_23263, F511_23384, F511_23632, F511_24477, F511_24509, F511_24646, F511_24648, F511_25170, F511_25520, F511_25874, F511_25914,
F511_26143, F511_26184, F511_26400, F511_26518, F511_26834, F511_27117, F511_27405, F511_28138, F511_28373, F511_28382, F511_29136, F511_29228, F511_29269, F511_29528, F511_29929, F511_30588, F511_31055, F511_31133, F511_31655, F511_31863, F511_31953, F511_32544, F511_32663, F511_32916, F511_32971,
F511_33388, F511_33800, F511_34027, F511_34075, F511_34426, F511_34913, F511_35131, F511_35382, F511_35571, F511_35656, F511_35715, F511_35904, F511_36092, F511_37062, F511_37083, F511_37234, F511_37455, F511_37895, F511_37948, F511_37949, F511_37964, F511_38443, F511_38746, F511_38805, F511_38812,
F511_38911, F511_38942, F511_39365, F511_40095, F511_40496, F511_40518, F511_40611, F511_41259, F511_41475, F511_41837, F511_41921, F511_42053, F511_42486, F511_42766, F511_42854
